Organism: Spirodela polyrhiza
Source: MapMan bin assignment (MapMan store resource 545)

Genes assigned to this bin (1):
- spipo29g0016900

MapMan bin: Protein homeostasis > protein quality control > ER Quality Control (ERQC) machinery > BiP chaperone system > co-chaperone (ERdj3a)
Identifier: 19.1.1.2.2
Parent bin: Protein homeostasis > protein quality control > ER Quality Control (ERQC) machinery > BiP chaperone system
